Tricarboxylic acid cycle in Propioniciclava tarda

Class: Carbohydrate metabolism. Proteins placed by automatic annotation (unreviewed entries).

Sub-pathway: (S)-malate from fumarate
Step 1 of 1: fumarate hydratase (EC 4.2.1.2). Genes: fumC (ET996_01880, A0A4V2JTL1)
  (S)-malate = fumarate + H2O [RHEA:12460]

Sub-pathway: isocitrate from oxaloacetate
Step 1 of 2: citrate synthase (unknown stereospecificity) (EC 2.3.3.16); citrate (Si)-synthase (EC 2.3.3.1). Genes: ET996_04955 (A0A4Q9KM20)
  oxaloacetate + acetyl-CoA + H2O = citrate + CoA + H(+) [RHEA:16845]
Step 2 of 2: aconitate hydratase (EC 4.2.1.3). Genes: acnA (ET996_03280, A0A4Q9KN66)
  citrate = D-threo-isocitrate [RHEA:10336]

Sub-pathway: succinyl-CoA from 2-oxoglutarate (dehydrogenase route)
Step 1 of 1: dihydrolipoyllysine-residue succinyltransferase (EC 2.3.1.61); oxoglutarate dehydrogenase (succinyl-transferring) (EC 1.2.4.2). Genes: ET996_06475 (A0A4Q9KLS1)
  N(6)-[(R)-dihydrolipoyl]-L-lysyl-[protein] + succinyl-CoA = N(6)-[(R)-S(8)-succinyldihydrolipoyl]-L-lysyl-[protein] + CoA [RHEA:15213]
  N(6)-[(R)-lipoyl]-L-lysyl-[protein] + 2-oxoglutarate + H(+) = N(6)-[(R)-S(8)-succinyldihydrolipoyl]-L-lysyl-[protein] + CO2 [RHEA:12188]

Sub-pathway: succinate from succinyl-CoA (ligase route)
Step 1 of 1: succinate--CoA ligase (ADP-forming) (EC 6.2.1.5); succinate--CoA ligase (GDP-forming) (EC 6.2.1.4). Genes: sucD (ET996_04520, A0A4Q9KMR7), sucC (ET996_04525, A0A4Q9KN65)
  succinate + ATP + CoA = succinyl-CoA + ADP + phosphate [RHEA:17661]
  GTP + succinate + CoA = succinyl-CoA + GDP + phosphate [RHEA:22120]
